Activation of GABAB receptors

Organism: Bos taurus
Source: Reactome R-BTA-991365; GO: chemical synaptic transmission (GO:0007268)

Inferred computationally, by protein orthology, from the curated human pathway; names of forms and residue numbers follow that pathway's proteins.

PMID: 20655481

Part of: GABA B receptor activation
Sub-pathways:
- Inhibition of voltage gated Ca2+ channels via Gbeta/gamma subunits
- Adenylate cyclase inhibitory pathway

Genes (sub-pathways included) (43): A0A140T868, A0A3Q1LUT3, A0A3Q1MHN1, ADCY1, ADCY2, ADCY3, ADCY4, ADCY5, ADCY6, ADCY8, ADCY9, GABBR1, GABBR2, GNAI1, GNAI2, GNAI3, GNAL, GNAT3, GNB1, GNB2, GNB3, GNB4, GNB5, GNG10, GNG11, GNG12, GNG13, GNG2, GNG3, GNG4, GNG5, GNG7, GNG8, GNGT1, GNGT2, KCNJ10, KCNJ12, KCNJ15, KCNJ16, KCNJ2, KCNJ3, KCNJ4, KCNJ5